Arginine and proline metabolism in Blautia intestinalis
Subsystem of 2763028.3 (emmamglass/ProbioticsAndWomensHealth), a genome-scale metabolic model of Blautia intestinalis. It holds 24 reactions and 24 genes.
The model file names no subsystems; reactions are grouped by the subsystem or pathway that their identifiers have in BiGG, VMH, KEGG or MetaCyc, so a group may be only a fragment of its pathway.
The model names genes by KEGG entries, such as rob:CK5_14030. These are probably homologs, not this organism's own genes.

1. carboxyspermidine carboxy-lyase (spermidine-forming), EC 4.1.1.-, 4.1.1.96
   (2S)-2-amino-5-[(3-aminopropyl)amino]pentanoate + H+ -> Spermidine + CO2  (cytosol)
   Genes: rob:CK5_14030

2. carboxynorspermidine carboxy-lyase (norspermidine-forming), EC 4.1.1.-, 4.1.1.96
   (2S)-2-amino-4-[(3-aminopropyl)amino]butanoate + H+ -> Bis(3-aminopropyl)amine + CO2  (cytosol)
   Genes: rob:CK5_14030

3. 2-N-acetyl-L-ornithine:2-oxoglutarate 5-aminotransferase, EC 2.6.1.11
   2-Oxoglutarate + N-Acetylornithine <-> 2-Acetamido-5-oxopentanoate + L-Glutamate  (cytosol)
   Genes: rto:RTO_14080 or rob:CK5_33260

4. Amino-Acid N-Acetyltransferase, EC 2.3.1.1
   Acetyl-CoA + L-Glutamate -> CoA + N-Acetyl-L-glutamate + H+  (cytosol)
   Genes: dsy:DSY1415 or rob:CK5_33240 or rob:CK5_01980

5. ACETYLGLUTKIN-RXN, EC 2.7.2.8
   ATP + N-Acetyl-L-glutamate <-> n-acetylglutamyl-phosphate + ADP  (cytosol)
   Genes: rob:CK5_33250

6. N-Acetyl-G-Glutamyl-Phosphate Reductase, Irreversible, Mitochondrial, EC 1.2.1.38
   NADPH + H+ + n-acetylglutamyl-phosphate <-> NADP + Phosphate + 2-Acetamido-5-oxopentanoate  (cytosol)
   Genes: rob:CK5_33230

7. 2-N-acetyl-L-ornithine:L-glutamate N-acetyltransferase, EC 2.3.1.35
   N-Acetylornithine + L-Glutamate <-> Ornithine + N-Acetyl-L-glutamate  (cytosol)
   Genes: rob:CK5_33240

8. Carbamoyl-phosphate:L-ornithine carbamoyltransferase, EC 2.1.3.3
   Ornithine + Carbamoylphosphate -> Citrulline + Phosphate + H+  (cytosol)
   Genes: stq:Spith_0607 or rob:CK5_35070

9. L-erythro-4-Hydroxyglutamate:2-oxoglutarate aminotransferase, EC 2.6.1.1, 2.6.1.23
   (2S,4R)-2-amino-4-hydroxypentanedioate + 2-Oxoglutarate <-> (2R)-2-hydroxy-4-oxopentanedioate + L-Glutamate  (cytosol)
   Genes: rob:CK5_15300

10. ATP-L-glutamate 5-phosphotransferase, EC 2.7.2.11
   ATP + L-Glutamate <-> L-Glutamyl 5-phosphate + ADP  (cytosol)
   Genes: rob:CK5_27800

11. Glutamate-5-Semialdehyde Dehydrogenase, Glyoxysome, EC 1.2.1.41
   NADPH + H+ + L-Glutamyl 5-phosphate -> L-Glutamate5-semialdehyde + NADP + Phosphate  (cytosol)
   Genes: rob:CK5_27770

12. 1-pyrroline-5-carboxylate reductase, EC 1.5.1.2
   L-Proline + NADP <-> 1-Pyrroline-5-carboxylate + NADPH + 2 H+  (cytosol)
   Genes: rob:CK5_32780 or fpla:A4U99_07255

13. 1-pyrroline-5-carboxylate reductase, EC 1.5.1.2
   NAD + L-Proline <-> NADH + 2 H+ + 1-Pyrroline-5-carboxylate  (cytosol)
   Genes: rob:CK5_32780 or fpla:A4U99_07255

14. HPROa, EC 1.5.1.2
   trans-4-Hydroxy-L-proline + NAD <-> 3-Hydroxy-L-1-pyrroline-5-carboxylate + NADH + 2 H+  (cytosol)
   Genes: rob:CK5_32780 or fpla:A4U99_07255

15. L-hydroxyproline dehydrogenase (NADP), EC 1.5.1.2
   NADP + trans-4-Hydroxy-L-proline <-> NADPH + 2 H+ + 3-Hydroxy-L-1-pyrroline-5-carboxylate  (cytosol)
   Genes: rob:CK5_32780 or fpla:A4U99_07255

16. 4-Guanidinobutanamide amidohydrolase, EC 3.5.1.4
   4-Guanidinobutanamide + H2O -> 4-Guanidinobutanoate + NH3  (cytosol)
   Genes: lagg:B0E33_10030

17. carbamoyl-phosphate:N2-acetyl-L-ornithine carbamoyltransferase, EC 2.1.3.9
   Carbamoylphosphate + N-Acetylornithine -> N-Acetyl-L-citrulline + Phosphate + H+  (cytosol)
   Genes: bpj:B2904_orf2101

18. N4-Acetylaminobutanal:NAD+ oxidoreductase, EC 1.2.1.3
   N4-Acetylaminobutanal + H2O + NAD <-> 4-Acetamidobutanoate + NADH + 2 H+  (cytosol)
   Genes: rob:CK5_25220

19. 4-Aminobutyraldehyde:NAD+ oxidoreductase, EC 1.2.1.3
   4-Aminobutanal + H2O + NADP <-> GABA + NADPH + 2 H+  (cytosol)
   Genes: rob:CK5_25220

20. 1-pyrroline dehydrogenase, EC 1.2.1.-, 1.2.1.19, 1.2.1.3
   H2O + NAD + 4-Aminobutanal <-> NADH + 2 H+ + GABA  (cytosol)
   Genes: rob:CK5_25220

21. ARGDC, EC 4.1.1.19
   L-Arginine + H+ <-> CO2 + Agmatine  (cytosol)
   Genes: rob:CK5_11150 or rob:CK5_13990

22. Agmatinase, EC 3.5.3.11
   Agmatine + H2O -> Putrescine + Urea  (cytosol)
   Genes: rob:CK5_14010 or chy:CHY_0471

23. Creatinine iminohydrolase, EC 3.5.4.1, 3.5.4.21
   Creatinine + H2O + H+ <-> N-Methylhydantoin + NH3  (cytosol)
   Genes: nma:NMA1129

24. Urea-1-carboxylate amidohydrolase, EC 3.5.1.54
   Allophanate + H2O + 3 H+ -> 2 CO2 + 2 NH3  (cytosol)
   Genes: ndp:E2C04_14660

Genes: dsy:DSY1415, rob:CK5_33240, rob:CK5_01980, rob:CK5_33250, rob:CK5_14030, rto:RTO_14080, rob:CK5_33260, stq:Spith_0607, rob:CK5_35070, rob:CK5_32780, fpla:A4U99_07255, lagg:B0E33_10030, rob:CK5_15300, bpj:B2904_orf2101, rob:CK5_27800, rob:CK5_14010, chy:CHY_0471, rob:CK5_25220, rob:CK5_11150, rob:CK5_13990, nma:NMA1129, rob:CK5_33230, rob:CK5_27770, ndp:E2C04_14660